Organism: Chlorobaculum limnaeum. Proteins placed by automatic annotation (unreviewed entries).

Sub-pathway: 2-amino-4-hydroxy-6-hydroxymethyl-7,8-dihydropteridine diphosphate from 7,8-dihydroneopterin triphosphate
Step 3 of 4: dihydroneopterin aldolase (EC 4.1.2.25). Genes: BIU88_10510 (A0A1D8D3X9)
  7,8-dihydroneopterin = 6-hydroxymethyl-7,8-dihydropterin + glycolaldehyde [RHEA:10540]

Sub-pathway: 7,8-dihydrofolate from 2-amino-4-hydroxy-6-hydroxymethyl-7,8-dihydropteridine diphosphate and 4-aminobenzoate
Step 1 of 2: dihydropteroate synthase (EC 2.5.1.15). Genes: BIU88_08925 (A0A1D8CZA9)
  (7,8-dihydropterin-6-yl)methyl diphosphate + 4-aminobenzoate = 7,8-dihydropteroate + diphosphate [RHEA:19949]

Not placed at a step:
Other members. Genes: BIU88_10515 (A0A1D8D002)

Pathway: tetrahydrofolate biosynthesis (cofactor biosynthesis) in Chlorobaculum limnaeum.
